Organism: Micractinium conductrix. Proteins placed by automatic annotation (unreviewed entries).

Sub-pathway: L-threonine from L-aspartate
Step 1 of 5: aspartate kinase (EC 2.7.2.4). Genes: C2E20_4417 (A0A2P6VDK7)
  L-aspartate + ATP = 4-phospho-L-aspartate + ADP [RHEA:23776]
Step 1 of 5: aspartate kinase (EC 2.7.2.4); homoserine dehydrogenase (EC 1.1.1.3). Genes: g543 (C2E20_0543, A0A2P6VRI3)
  L-aspartate + ATP = 4-phospho-L-aspartate + ADP [RHEA:23776]
  L-homoserine + NADP(+) = L-aspartate 4-semialdehyde + NADPH + H(+) [RHEA:15761]
Step 2 of 5: aspartate-semialdehyde dehydrogenase (EC 1.2.1.11). Genes: C2E20_6666 (A0A2P6V791)
  L-aspartate 4-semialdehyde + phosphate + NADP(+) = 4-phospho-L-aspartate + NADPH + H(+) [RHEA:24284]
Step 3 of 5: homoserine dehydrogenase (EC 1.1.1.3). Genes: C2E20_1325 (A0A2P6VPE7)
  L-homoserine + NADP(+) = L-aspartate 4-semialdehyde + NADPH + H(+) [RHEA:15761]
Step 4 of 5: homoserine kinase (EC 2.7.1.39). Genes: C2E20_8562 (A0A2P6V102), C2E20_5678 (A0A2P6VA71)
  L-homoserine + ATP = O-phospho-L-homoserine + ADP + H(+) [RHEA:13985]

Pathway: L-threonine biosynthesis (amino-acid biosynthesis) in Micractinium conductrix.
